RNA processing > pre-RNA splicing > U2-type-intron-specific major spliceosome > U2 small nuclear ribonucleoprotein particle (snRNP) > pre-mRNA splicing factor (SF1)
Solanum lycopersicum, MapMan bin assignment (MapMan store resource 539)

Identifier: 16.1.1.2.8
Parent bin: RNA processing > pre-RNA splicing > U2-type-intron-specific major spliceosome > U2 small nuclear ribonucleoprotein particle (snRNP)

Genes assigned to this bin (1):
- Solyc03g093350
